Organism: Manihot esculenta
Source: MapMan bin assignment (MapMan store resource 540)

Genes assigned to this bin (1):
- LOC110622898 (DNA-(apurinic or apyrimidinic site) endonuclease, chloroplastic)

MapMan bin: DNA damage response > base excision repair (BER) > apurinic/apyrimidinic (AP) endonuclease activities > AP-endonuclease (ARP)
Identifier: 14.5.10.3
Parent bin: DNA damage response > base excision repair (BER) > apurinic/apyrimidinic (AP) endonuclease activities
